CTP biosynthesis via de novo pathway in Sclerurus mexicanus

Class: Pyrimidine metabolism. Proteins placed by automatic annotation (unreviewed entries).

Sub-pathway: CTP from UDP
Step 2 of 2: CTP synthase (glutamine hydrolyzing) (EC 6.3.4.2). Genes: Ctps1 (SCLMEX_R04264, A0A7K8VZA4), Ctps2 (SCLMEX_R08546, A0A7K8WPB7)
  UTP + L-glutamine + ATP + H2O = CTP + L-glutamate + ADP + phosphate + 2 H(+) [RHEA:26426]
